Organism: Polynucleobacter hirudinilacicola. Proteins placed by automatic annotation (unreviewed entries).

Member: UDP-N-acetylglucosamine diphosphorylase (EC 2.7.7.23); glucosamine-1-phosphate N-acetyltransferase (EC 2.3.1.157). Genes: glmU (B6A14_01425, A0A210S090)
  N-acetyl-alpha-D-glucosamine 1-phosphate + UTP + H(+) = UDP-N-acetyl-alpha-D-glucosamine + diphosphate [RHEA:13509]
  alpha-D-glucosamine 1-phosphate + acetyl-CoA = N-acetyl-alpha-D-glucosamine 1-phosphate + CoA + H(+) [RHEA:13725]
Member: UDP-3-O-(3-hydroxymyristoyl)glucosamine N-acyltransferase (EC 2.3.1.191). Genes: lpxD (B6A14_05970, A0A210RWG7)
  a UDP-3-O-[(3R)-3-hydroxyacyl]-alpha-D-glucosamine + a (3R)-hydroxyacyl-[ACP] = a UDP-2-N,3-O-bis[(3R)-3-hydroxyacyl]-alpha-D-glucosamine + holo-[ACP] + H(+) [RHEA:53836]
Member: lipid-A-disaccharide synthase (EC 2.4.1.182). Genes: lpxB (B6A14_05985, A0A210RWG5)
  a lipid X + a UDP-2-N,3-O-bis[(3R)-3-hydroxyacyl]-alpha-D-glucosamine = a lipid A disaccharide + UDP + H(+) [RHEA:67828]

Pathway: LPS lipid A biosynthesis (bacterial outer membrane biogenesis) in Polynucleobacter hirudinilacicola.
